Organism: Triticum dicoccoides
Source: MapMan bin assignment (PLAZA 5.0)

Transcription factor (2):
- LOC119267728 (protein NLP3-like)
- LOC119275604 (protein NLP3-like)

MapMan bin: Nutrient uptake > nitrogen assimilation > nitrate uptake system > nitrate-CPK-NLP signalling network
Identifier: 25.1.2.4
Parent bin: Nutrient uptake > nitrogen assimilation > nitrate uptake system
Child terms with annotated genes: Nutrient uptake > nitrogen assimilation > nitrate uptake system > nitrate-CPK-NLP signalling network > transcription factor (NLP6/7) (2)
